MapMan bin: Cell cycle organisation > DNA replication > telomere replication > telomere integrity maintenance complex > component CTC1
Species: Physcomitrium patens
Database: MapMan bin assignment (PLAZA 5.0)
Identifier: 13.2.5.2.3
Parent bin: Cell cycle organisation > DNA replication > telomere replication > telomere integrity maintenance complex

Genes assigned to this bin (1):
- LOC112289841 (uncharacterized LOC112289841)
